MapMan bin: Vesicle trafficking > post-Golgi trafficking > target membrane fusion > membrane fusion complexes > Qc-type SNARE components > SYP6-group component
Species: Lotus japonicus
Database: MapMan bin assignment (PLAZA 5.0)
Identifier: 22.3.5.1.4.2
Parent bin: Vesicle trafficking > post-Golgi trafficking > target membrane fusion > membrane fusion complexes > Qc-type SNARE components

Genes assigned to this bin (2):
- Lj6g0024406
- LjContig00272g0022132
